Cobalamine/B12 biosynthesis in Rothia dentocariosa ATCC 17931

Genome GCF_000164695.2 (Actinomycetota); 2 of 24 orthologous groups present.

- CysG, Uroporphyrinogen-III C-methyltransferase (COG0007; EC 2.1.1.107): HMPREF0733_RS09985 (WP_013399198.1, 297 aa)
  uroporphyrinogen III + 2 S-adenosyl-L-methionine = precorrin-2 + 2 S-adenosyl-L-homocysteine + H(+)
- SirB, Sirohydrochlorin ferrochelatase (COG2138; EC 4.99.1.3): HMPREF0733_RS09990 (WP_013399199.1, 253 aa)
  (1) Co-sirohydrochlorin + 2 H(+) = sirohydrochlorin + Co(2+). (2) Co-precorrin-2 + 3 H(+) = precorrin-2 + Co(2+)
Not found in this genome: CobF (COG2243), CobJ (COG1010), CobM (COG2875), CobK (COG2099), CobL (COG2241), CobL (COG2242), CobH (COG2082), CobB (COG1797), CobN (COG1429), CobT2 (COG4547), BtuR (COG2109), PduO (COG2096), CobQ (COG1492), CbiB (COG1270), CobY (COG2266), CobU (COG2087), CobS (COG0368), CbiK (COG4822), CbiG (COG2073), CbiD (COG1903), CobT (COG2038), CbiZ (COG1865)
